Organism: Paramaledivibacter caminithermalis DSM 15212. Proteins placed by automatic annotation (unreviewed entries).

Member: N-acetylmuramic acid 6-phosphate etherase (EC 4.2.1.126). Genes: murQ (SAMN02745912_03582, A0A1M6T6D6)
  N-acetyl-D-muramate 6-phosphate + H2O = N-acetyl-D-glucosamine 6-phosphate + (R)-lactate [RHEA:26410]

Pathway: N-acetylmuramate degradation (amino-sugar metabolism) in Paramaledivibacter caminithermalis DSM 15212.
